A KEGG organism pathway
Organism: Roseibium porphyridii (Prokaryotes > Bacteria > Alphaproteobacteria > Roseibium)
The steps and any description are KEGG's general ones. This genome's genes are matched to them by orthology.

Genes:
nth (K1718_01950): endonuclease III [K10773; EC 3.2.2.-, 4.2.99.18]
mutY (K1718_22550): A/G-specific adenine glycosylase [K03575; EC 3.2.2.31]
mutM (K1718_27110): bifunctional DNA-formamidopyrimidine glycosylase/DNA-(apurinic or apyrimidinic site) lyase [K10563; EC 3.2.2.23, 4.2.99.18]
K1718_02190: DNA-3-methyladenine glycosylase 2 family protein [K01247; EC 3.2.2.21]
K1718_23135: DNA-3-methyladenine glycosylase I [K01246; EC 3.2.2.20]
K1718_18855: uracil-DNA glycosylase [K21929; EC 3.2.2.27]
K1718_22380: uracil-DNA glycosylase [K21929; EC 3.2.2.27]
xth (K1718_03815): exodeoxyribonuclease III [K01142; EC 3.1.11.2]
xth (K1718_15830): exodeoxyribonuclease III [K01142; EC 3.1.11.2]
polA (K1718_01750): DNA polymerase I [K02335; EC 2.7.7.7]
recJ (K1718_16855): single-stranded-DNA-specific exonuclease RecJ [K07462; EC 3.1.-.-]
ligA (K1718_09930): NAD-dependent DNA ligase LigA [K01972; EC 6.5.1.2]

Name of this pathway: Base excision repair - Roseibium porphyridii
KEGG pathway rpop03410
Class: Genetic Information Processing > Replication and repair

Base excision repair (BER) is the predominant DNA damage repair pathway for the processing of small base lesions, derived from oxidation and alkylation damages. BER is normally defined as DNA repair initiated by lesion-specific DNA glycosylases and completed by either of the two sub-pathways: short-patch BER where only one nucleotide is replaced and long-patch BER where 2-13 nucleotides are replaced. Each sub-pathway of BER relies on the formation of protein complexes that assemble at the site of the DNA lesion and facilitate repair in a coordinated fashion. This process of complex formation appears to provide an increase in specificity and efficiency to the BER pathway, thereby facilitating the maintenance of genome integrity by preventing the accumulation of highly toxic repair intermediates.
